Glutamate metabolism in uncultured Termite group 1 bacterium phylotype Rs D17
Subsystem of EMBL GEMs uncultured Termite group 1 bacterium phylotype Rs D17, a genome-scale metabolic model of uncultured Termite group 1 bacterium phylotype Rs D17. It holds 3 reactions and 7 genes.
The model file names no subsystems; reactions are grouped by the subsystem or pathway that their identifiers have in BiGG, VMH, KEGG or MetaCyc, so a group may be only a fragment of its pathway.

- ATP + L-Glutamate + Ammonium → ADP + L-Glutamine + H+ + Phosphate in the cytosol. Glutamine synthetase (EC 6.3.1.2), encoded by WP_095558993.1.
- 2-Oxoglutarate + L-Glutamine + H+ + NADH → 2 L-Glutamate + NAD+ in the cytosol. Glutamate synthase  NADH2 (EC 1.4.1.14), encoded by WP_015423170.1 and WP_015423171.1 and WP_015423172.1 and WP_015423173.1 and WP_015423174.1.
- 2-Oxoglutarate + L-Glutamine + H+ + NADPH → 2 L-Glutamate + NADP+ in the cytosol. Glutamate synthase (NADPH) (EC 1.4.1.13), encoded by WP_015423171.1 and WP_015423321.1.

Genes: WP_095558993.1, WP_015423170.1, WP_015423171.1, WP_015423172.1, WP_015423173.1, WP_015423174.1, WP_015423321.1